Pathway: Glycerolipid metabolism - Syntrophus aciditrophicus
KEGG pathway sat00561
Organism: Syntrophus aciditrophicus (Prokaryotes > Bacteria > Thermodesulfobacteriota > Syntrophus)
Projected from a reference pathway through KEGG orthologs, so not all of it need apply to this organism.
Class: Metabolism > Lipid metabolism

[Reactions]
  1-Acyl-sn-glycerol 3-phosphate => Phosphatidate. Phosphatidate + CoA <=> 1-Acyl-sn-glycerol 3-phosphate + Acyl-CoA (R02241, EC 2.3.1.51). Catalysed by 1-acyl-sn-glycerol-3-phosphate acyltransferase: SYN_01275.
  1,2-Diacyl-sn-glycerol => 1,2-Diacyl-3-alpha-D-glucosyl-sn-glycerol. UDP-glucose + 1,2-Diacyl-sn-glycerol <=> UDP + 1,2-Diacyl-3-alpha-D-glucosyl-sn-glycerol (R10850, EC 2.4.1.337). Catalysed by 1,2-diacylglycerol 3-alpha-glucosyltransferase: SYN_00036.
  D-Glyceraldehyde <=> D-Glycerate. D-Glyceraldehyde + NAD+ + H2O <=> D-Glycerate + NADH + H+ (R01752, EC 1.2.1.3). Catalysed by aldehyde dehydrogenase (NAD+): SYN_00265.
  D-Glycerate => 2-Phospho-D-glycerate. D-Glycerate + ATP <=> 2-Phospho-D-glycerate + ADP (R08572, EC 2.7.1.165). Catalysed by glycerate 2-kinase: SYN_00869.

[Compounds on the reference map, across all species]
UDP-glucose; Acyl-CoA; sn-Glycerol 3-phosphate; D-Glucose 1-phosphate; Glycerone phosphate; Glycerol; Fatty acid; Acyl-[acyl-carrier protein]; Glycerone; 3-Phospho-D-glycerate; D-Glycerate; Phosphatidate; Triacylglycerol; D-Glyceraldehyde; 2-Phospho-D-glycerate; 1,2-Diacyl-sn-glycerol; 1-Acyl-sn-glycerol 3-phosphate; 3-Hydroxypropanal; 1-Acylglycerol; Acyl phosphate; Propane-1,3-diol; 1,2-Diacyl-3-beta-D-galactosyl-sn-glycerol; 3-D-Glucosyl-1,2-diacylglycerol; 2-Acyl-3-O-(beta-D-galactosyl)-sn-glycerol; 1,2-Diacyl-3-[3-(alpha-D-N-acetylneuraminyl)-beta-D-galactosyl]-sn-glycerol; 3-beta-D-Galactosyl-sn-glycerol; Digalactosyl-diacylglycerol; Acyl1-monogalactosyl-diacylglycerol; Diglucosyldiacylglycerol; Glycerophosphoglycoglycerolipid; Lipoteichoic acid; 1,2-Diacyl-3-alpha-D-glucosyl-sn-glycerol; alpha-Kojibiosyldiacylglycerol; UDP-6-sulfoquinovose; Sulfoquinovosyldiacylglycerol; Glycerophosphoglycoglycerolipid; Lipoteichoic acid; 1,2-Diacyl-3-O-[beta-D-galactosyl-(1->6)-beta-D-galactosyl]-sn-glycerol

[Related pathways]
  Glycolysis / Gluconeogenesis; Fatty acid degradation; Glycerophospholipid metabolism
